Organism: Allium sativum
Source: MapMan bin assignment (PLAZA 5.0)

Genes assigned to this bin (2):
- Asa8G06152
- Asa7G04286

MapMan bin: Protein translocation > mitochondrion > inner mitochondrion membrane TIM translocation system > component Tim44
Identifier: 23.2.3.3
Parent bin: Protein translocation > mitochondrion > inner mitochondrion membrane TIM translocation system
